Efferocytosis - Methylocystis parvus
KEGG pathway mpar04148
Organism: Methylocystis parvus (Prokaryotes > Bacteria > Alphaproteobacteria > Methylocystis)
Projected from a reference pathway through KEGG orthologs, so not all of it need apply to this organism.
Only part of this genome's gene assignments is listed here.
Class: Cellular Processes > Transport and catabolism

## Genes
  petA (F7D14_14745): ubiquinol-cytochrome c reductase iron-sulfur subunit [K00411; EC 7.1.1.8]
  F7D14_09900: amino acid decarboxylase [K01581; EC 4.1.1.17]
  F7D14_10980: type III PLP-dependent enzyme [K01581; EC 4.1.1.17]
